A KEGG organism pathway
Organism: Labrenzia sp. THAF35 (Prokaryotes > Bacteria > Alphaproteobacteria > Labrenzia)
Projected from a reference pathway through KEGG orthologs, so not all of it need apply to this organism.

[Reaction sequence 1 (genes listed for only part of it)]
Step 1: Pyruvate => (R)-2-Methylmalate. Reaction R07399. No gene is listed for this step.
Step 2: (R)-2-Methylmalate <=> 2-Methylmaleate. (R)-2-Methylmalate <=> 2-Methylmaleate + H2O (R03896, EC 4.2.1.35). Catalysed by 3-isopropylmalate/(R)-2-methylmalate dehydratase large subunit: leuC (FIU93_06055); 3-isopropylmalate/(R)-2-methylmalate dehydratase small subunit: leuD (FIU93_06450).
Step 3: 2-Methylmaleate <=> D-erythro-3-Methylmalate. 2-Methylmaleate + H2O <=> D-erythro-3-Methylmalate (R03898, EC 4.2.1.35). Catalysed by 3-isopropylmalate/(R)-2-methylmalate dehydratase large subunit: leuC; 3-isopropylmalate/(R)-2-methylmalate dehydratase small subunit: leuD.
Step 4: D-erythro-3-Methylmalate <=> 2-Oxobutanoate. 2-Oxobutanoate + CO2 + NADH + H+ <=> D-erythro-3-Methylmalate + NAD+ (R00994, EC 1.1.1.85). Catalysed by 3-isopropylmalate dehydrogenase: leuB1 (FIU93_08625), leuB2 (FIU93_26750).

[Further reactions]
* Pyruvate => Parapyruvate. Parapyruvate <=> 2 Pyruvate (R00008, EC 4.1.3.17). Catalysed by 4-hydroxy-4-methyl-2-oxoglutarate aldolase: galC (FIU93_13985).
* Pyruvate => (S)-2-Acetolactate. (S)-2-Acetolactate + CO2 <=> 2 Pyruvate (R00226, EC 2.2.1.6). Catalysed by acetolactate synthase I/II/III large subunit: xsc (FIU93_01340), ilvG (FIU93_01360), alsS (FIU93_02690), aruI (FIU93_14275), ilvI2 (FIU93_15340); acetolactate synthase I/III small subunit: ilvH (FIU93_15335).
* Propanoyl-CoA + Glyoxylate <=> L-erythro-3-Methylmalyl-CoA (R00934, EC 4.1.3.24). Catalysed by malyl-CoA/(S)-citramalyl-CoA lyase: mcl2 (FIU93_20440).
* L-erythro-3-Methylmalyl-CoA <=> 2-Methylfumaryl-CoA. L-erythro-3-Methylmalyl-CoA <=> 2-Methylfumaryl-CoA + H2O (R05076, EC 4.2.1.148). Catalysed by 2-methylfumaryl-CoA hydratase: FIU93_08255.
* Itaconate <=> Itaconyl-CoA. ATP + Itaconate + CoA <=> ADP + Orthophosphate + Itaconyl-CoA (R02404, EC 6.2.1.5). Catalysed by succinyl-CoA synthetase alpha subunit: sucD (FIU93_03455); succinyl-CoA synthetase beta subunit: sucC (FIU93_03465).
* Itaconyl-CoA <=> Itaconate. Succinyl-CoA + Itaconate <=> Succinate + Itaconyl-CoA (R02407, EC 2.8.3.-). Catalysed by itaconate CoA-transferase: frc1 (FIU93_16070).
* (3S)-Citramalyl-CoA <=> Pyruvate. (3S)-Citramalyl-CoA <=> Acetyl-CoA + Pyruvate (R00237, EC 4.1.3.25). Catalysed by malyl-CoA/(S)-citramalyl-CoA lyase: mcl2.
* (S)-2-Methylmalate <=> (3S)-Citramalyl-CoA. Succinyl-CoA + (S)-2-Methylmalate <=> Succinate + (3S)-Citramalyl-CoA (R03154, EC 2.8.3.22). Catalysed by itaconate CoA-transferase: frc1.

The pathway described above: C5-Branched dibasic acid metabolism - Labrenzia sp. THAF35
KEGG pathway labt00660
Class: Metabolism > Carbohydrate metabolism
